EMBL GEMs Pantoea rwandensis ND04: Arginine and proline metabolism
Organism: Pantoea rwandensis ND04
45 reactions and 45 genes.
The model file names no subsystems; reactions are grouped by the subsystem or pathway that their identifiers have in BiGG, VMH, KEGG or MetaCyc, so a group may be only a fragment of its pathway.

reaction | equation | compartment | EC | gene rule | PMID
Acetylornithine deacetylase | N2-Acetyl-L-ornithine + H2O → Acetate + Ornithine | cytosol | 3.5.1.16 | WP_038644106.1 | -
Ornithine carbamoyltransferase | Carbamoyl phosphate + Ornithine ⇌ L-Citrulline + H+ + Phosphate | cytosol | 2.1.3.3 | WP_038649366.1 | -
Argininosuccinate synthase | L-Aspartate + ATP + L-Citrulline → AMP + N(omega)-(L-Arginino)succinate + H+ + Diphosphate | cytosol | 6.3.4.5 | WP_038644110.1 or WP_038644112.1 | -
Argininosuccinate lyase | N(omega)-(L-Arginino)succinate ⇌ L-Arginine + Fumarate | cytosol | 4.3.2.1 | WP_038644112.1 or WP_038648007.1 | -
Arginine decarboxylase | L-Arginine + H+ → Agmatine + CO2 | cytosol | 4.1.1.19 | WP_071845594.1 | -
Agmatinase | Agmatine + H2O → Putrescine + Urea | cytosol | 3.5.3.11 | WP_034823229.1 | -
Putrescine Transaminase | 2-Oxoglutarate + Putrescine → 4-Aminobutanal + L-Glutamate | cytosol | 2.6.1.82 | - | -
Aminobutyraldehyde dehydrogenase | 4-Aminobutanal + H2O + NAD+ → 4-Aminobutanoate + 2 H+ + NADH | cytosol | 1.2.1.3 | WP_038646200.1 | -
4-aminobutyrate transaminase | 4-Aminobutanoate + 2-Oxoglutarate → L-Glutamate + Succinic semialdehyde | cytosol | 2.6.1.19 | WP_038646221.1 or WP_038649984.1 | -
N-acetylglutamate synthase | Acetyl-CoA + L-Glutamate → N-Acetyl-L-glutamate + CoA + H+ | cytosol | 2.3.1.1 | WP_034823094.1 | -
Acetylglutamate kinase | N-Acetyl-L-glutamate + ATP → N-Acetyl-L-glutamyl 5-phosphate + ADP | cytosol | 2.7.2.8 | WP_038644108.1 | -
N-acetyl-g-glutamyl-phosphate reductase | N-Acetyl-L-glutamate 5-semialdehyde + NADP+ + Phosphate ⇌ N-Acetyl-L-glutamyl 5-phosphate + H+ + NADPH | cytosol | 1.2.1.38 | WP_038649797.1 | -
Acetylornithine transaminase | N2-Acetyl-L-ornithine + 2-Oxoglutarate ⇌ N-Acetyl-L-glutamate 5-semialdehyde + L-Glutamate | cytosol | 2.6.1.11 | WP_038644299.1 or WP_038647377.1 | -
N-acetylornithine deacetylase | N-Acetyl-L-glutamate 5-semialdehyde + H2O → Acetate + L-Glutamate 5-semialdehyde | cytosol | - | WP_038644106.1 | -
L-glutamate 5-semialdehyde dehydratase (spontaneous) | L-Glutamate 5-semialdehyde → 1-Pyrroline-5-carboxylate + H+ + H2O | cytosol | - | none (spontaneous) | -
1-pyrroline-5-carboxylate dehydrogenase | 1-Pyrroline-5-carboxylate + 2 H2O + NAD+ → L-Glutamate + H+ + NADH | cytosol | 1.5.1.12 | WP_038650033.1 | -
Glutamate 5-kinase | ATP + L-Glutamate → ADP + L-Glutamate 5-phosphate | cytosol | 2.7.2.11 | WP_038648752.1 | -
Glutamate-5-semialdehyde dehydrogenase | L-Glutamate 5-phosphate + H+ + NADPH → L-Glutamate 5-semialdehyde + NADP+ + Phosphate | cytosol | 1.2.1.41 | WP_038648750.1 | -
2-keto-4-methylthiobutyrate transamination | L-Glutamate + 2-keto-4-methylthiobutyrate → 2-Oxoglutarate + L-Methionine | cytosol | 2.6.1.5, 2.6.1.57 | WP_034820789.1 or WP_034826928.1 | -
Succinylornithine transaminase | 2-Oxoglutarate + N2-Succinyl-L-ornithine → L-Glutamate + N2-Succinyl-L-glutamate 5-semialdehyde | cytosol | 2.6.1.81 | WP_038644299.1 or WP_038647370.1 or WP_038647377.1 | -
Succinylglutamic semialdehyde dehydrogenase | H2O + NAD+ + N2-Succinyl-L-glutamate 5-semialdehyde → 2 H+ + NADH + N2-Succinyl-L-glutamate | cytosol | 1.2.1.71 | WP_038647372.1 | -
Succinylglutamate desuccinylase | H2O + N2-Succinyl-L-glutamate → L-Glutamate + Succinate | cytosol | 3.5.1.96 | WP_038647368.1 | -
Pyrroline-5-carboxylate reductase | 1-Pyrroline-5-carboxylate + 2 H+ + NADPH → NADP+ + L-Proline | cytosol | 1.5.1.2 | WP_034830503.1 | -
Proline dehydrogenase | FAD + L-Proline → 1-Pyrroline-5-carboxylate + FADH2 + H+ | cytosol | 1.5.99.8 | WP_038650033.1 | -
Succinate-semialdehyde dehydrogenase (NAD) | H2O + NAD+ + Succinic semialdehyde → 2 H+ + NADH + Succinate | cytosol | 1.2.1.24 | WP_038646039.1 or WP_038647734.1 or WP_038650018.1 | -
Succinate-semialdehyde dehydrogenase (NADP) | H2O + NADP+ + Succinic semialdehyde → 2 H+ + NADPH + Succinate | cytosol | 1.2.1.79 | WP_038647734.1 or WP_038650018.1 | -
Spermidine synthase | S-Adenosylmethioninamine + Putrescine → 5-Methylthioadenosine + H+ + Spermidine | cytosol | 2.5.1.16 | WP_038649005.1 | -
Methylthioadenosine nucleosidase | 5-Methylthioadenosine + H2O → 5-Methylthio-D-ribose + Adenine | cytosol | 3.2.2.9 | WP_038648956.1 | -
5-methylthioribose kinase | 5-Methylthio-D-ribose + ATP → ADP + H+ + 5-Methylthio-5-deoxy-D-ribose 1-phosphate | cytosol | 2.7.1.100 | WP_038648786.1 | -
5-methylthioribose-1-phosphate isomerase | 5-Methylthio-5-deoxy-D-ribose 1-phosphate ⇌ 5-Methylthio-5-deoxy-D-ribulose 1-phosphate | cytosol | 5.3.1.23 | WP_038648788.1 | -
5-Methylthio-5-deoxy-D-ribulose 1-phosphate dehydratase | 5-Methylthio-5-deoxy-D-ribulose 1-phosphate → H2O + 2,3-diketo-5-methylthio-1-phosphopentane | cytosol | 4.2.1.109 | WP_038648797.1 | -
2,3-diketo-5-methylthio-1-phosphopentane degradation reaction | 3 H2O + 2 NAD+ + 2,3-diketo-5-methylthio-1-phosphopentane → Formate + 4 H+ + 2 NADH + Phosphate + 2-keto-4-methylthiobutyrate | cytosol | - | - | -
Glutathionylspermidine synthetase | ATP + Reduced glutathione + Spermidine → ADP + Glutathionylspermidine + H+ + Phosphate | cytosol | 6.3.1.8, 6.3.1.9 | WP_038644671.1 | -
Glutathionylspermidine amidase | Glutathionylspermidine + H2O → Reduced glutathione + Spermidine | cytosol | 3.5.1.-, 3.5.1.78 | WP_038644671.1 | -
L Arginine pyruvate transaminase | L-Arginine + Pyruvate ⇌ L-Alanine + 2-Oxoarginine | cytosol | 2.6.1.84 | WP_038645680.1 | -
Oxoarginine decarboxylase | H+ + 2-Oxoarginine → CO2 + 4-Guanidinobutanal | cytosol | 4.1.1.75 | - | -
4 Guanidinobutanoate | H2O + NAD+ + 4-Guanidinobutanal → 2 H+ + NADH + 4 Guanidinobutanoate | cytosol | 1.2.1.54 | WP_038646200.1 | -
4-Guanidinobutanoate amidinohydrolase | H2O + 4 Guanidinobutanoate → 4-Aminobutanoate + Urea | cytosol | 3.5.3.7 | WP_038647995.1 | -
Arginine succinyltransferase | L-Arginine + Succinyl-CoA → CoA + H+ + N2-Succinyl-L-arginine | cytosol | 2.3.1.109 | WP_038647374.1 | -
Succinylarginine dihydrolase | 2 H+ + 2 H2O + N2-Succinyl-L-arginine → CO2 + 2 Ammonium + N2-Succinyl-L-ornithine | cytosol | 3.5.3.23 | WP_038647370.1 or WP_038647377.1 | -
Ornithine Decarboxylase | H+ + Ornithine → CO2 + Putrescine | cytosol | 4.1.1.17 | WP_038644888.1 | -
Adenosylmethionine decarboxylase | S-Adenosyl-L-methionine + H+ → S-Adenosylmethioninamine + CO2 | cytosol | 4.1.1.50 | WP_038649007.1 or WP_038649578.1 | -
Aminopeptidase (pro-gly) | H2O + L-Prolinylglycine → Glycine + L-Proline | cytosol | - | WP_034826455.1 or WP_038645398.1 or WP_038647786.1 or WP_038648764.1 | -
Arginine decarboxylase | L-Arginine + H+ → Agmatine + CO2 | periplasm | 4.1.1.19 | WP_071845594.1 | -
Carbamoyl-phosphate synthase (glutamine-hydrolysing) | 2 ATP + L-Glutamine + H2O + Bicarbonate → 2 ADP + Carbamoyl phosphate + L-Glutamate + 2 H+ + Phosphate | cytosol | 6.3.5.5 | WP_038649136.1 or WP_038649138.1 or (WP_038649136.1 and WP_038649138.1) | -